A KEGG organism pathway
Organism: 'Nostoc azollae' 0708 (Prokaryotes > Bacteria > Cyanobacteriota > Trichormus)
Derived from the reference map by orthology, which does not show that the pathway is active here.
Only part of this genome's gene assignments is listed here.

Reactions:
* Chorismate => Anthranilate. Chorismate + L-Glutamine <=> Anthranilate + Pyruvate + L-Glutamate (R00986, EC 4.1.3.27). Catalysed by anthranilate synthase component I: Aazo_3594; anthranilate synthase component II: Aazo_4993.

The pathway described above: Phenazine biosynthesis - 'Nostoc azollae' 0708
KEGG pathway naz00405
Class: Metabolism > Biosynthesis of other secondary metabolites
